Organism: Lacticaseibacillus sharpeae JCM 1186 = DSM 20505. Proteins placed by automatic annotation (unreviewed entries).

Member: UDP-glucose 4-epimerase (EC 5.1.3.2). Genes: FC18_GL001102 (A0A0R1ZL57)
  UDP-alpha-D-glucose = UDP-alpha-D-galactose [RHEA:22168]

Pathway: galactose metabolism (carbohydrate metabolism) in Lacticaseibacillus sharpeae JCM 1186 = DSM 20505.
